# Benzoate degradation - Halopseudomonas pelagia
KEGG pathway hpeg00362
Organism: Halopseudomonas pelagia (Prokaryotes > Bacteria > other Gammaproteobacteria > Halopseudomonas)
Genes are placed on KEGG's reference pathway by orthology. The organism may not use every step.
Class: Metabolism > Xenobiotics biodegradation and metabolism

Catechol meta-cleavage, catechol => acetyl-CoA / 4-methylcatechol => propanoyl-CoA (module M00569, complete in this genome)
(1) Catechol => 2-Hydroxymuconate semialdehyde. Catechol + Oxygen <=> 2-Hydroxymuconate semialdehyde (R00816, EC 1.13.11.2). Catalysed by catechol 2,3-dioxygenase: EAO82_09410, EAO82_00570.
(2) 2-Hydroxymuconate semialdehyde => 2-Hydroxymuconate. 2-Hydroxymuconate semialdehyde + NAD+ + H2O <=> 2-Hydroxymuconate + NADH + H+ (R02762, EC 1.2.1.85). Catalysed by aminomuconate-semialdehyde/2-hydroxymuconate-6-semialdehyde dehydrogenase: EAO82_09415, EAO82_00565.
(3) 2-Hydroxymuconate <=> gamma-Oxalocrotonate (R03966, EC 5.3.2.6). Catalysed by 4-oxalocrotonate tautomerase: EAO82_09445, EAO82_00535.
(4) gamma-Oxalocrotonate => 2-Hydroxy-2,4-pentadienoate. gamma-Oxalocrotonate <=> 2-Hydroxy-2,4-pentadienoate + CO2 (R02602, EC 4.1.1.77). Catalysed by 2-oxo-3-hexenedioate decarboxylase: dmpH (EAO82_09440), dmpH (EAO82_00540).
Alternative to steps 2-4: 2-Hydroxymuconate semialdehyde => 2-Hydroxy-2,4-pentadienoate. 2-Hydroxy-2,4-pentadienoate + Formate <=> 2-Hydroxymuconate semialdehyde + H2O (R02604, EC 3.7.1.9). Catalysed by 2-hydroxymuconate-semialdehyde hydrolase: EAO82_09420, EAO82_00560.
(5) 2-Hydroxy-2,4-pentadienoate => 4-Hydroxy-2-oxopentanoate. 2-Hydroxy-2,4-pentadienoate + H2O <=> 4-Hydroxy-2-oxopentanoate (R02601, EC 4.2.1.80). Catalysed by 2-oxopent-4-enoate/cis-2-oxohex-4-enoate hydratase: dmpE (EAO82_09425), dmpE (EAO82_00555).
(6) 4-Hydroxy-2-oxopentanoate => Pyruvate + Acetaldehyde. Acetaldehyde + Pyruvate <=> 4-Hydroxy-2-oxopentanoate (R00750, EC 4.1.3.39). Catalysed by 4-hydroxy 2-oxovalerate aldolase: dmpG (EAO82_09435), dmpG (EAO82_00545).
(7) Acetaldehyde <=> Acetyl-CoA. Acetaldehyde + CoA + NAD+ <=> Acetyl-CoA + NADH + H+ (R00228, EC 1.2.1.10). Catalysed by acetaldehyde dehydrogenase: EAO82_09430, EAO82_00550.
(8) New starting compound: 4-Methylcatechol => 2-Hydroxy-5-methyl-cis,cis-muconic semialdehyde. 4-Methylcatechol + Oxygen <=> 2-Hydroxy-5-methyl-cis,cis-muconic semialdehyde (R05295, EC 1.13.11.2). Catalysed by catechol 2,3-dioxygenase: EAO82_09410, EAO82_00570.
(9) 2-Hydroxy-5-methyl-cis,cis-muconic semialdehyde => 2-Hydroxy-5-methyl-cis,cis-muconate. 2-Hydroxy-5-methyl-cis,cis-muconic semialdehyde + NAD+ + H2O <=> 2-Hydroxy-5-methyl-cis,cis-muconate + NADH + H+ (R05353, EC 1.2.1.85). Catalysed by aminomuconate-semialdehyde/2-hydroxymuconate-6-semialdehyde dehydrogenase: EAO82_09415, EAO82_00565.
(10) 2-Hydroxy-5-methyl-cis,cis-muconate <=> 2-Oxo-5-methyl-cis-muconate (R05389, EC 5.3.2.6). Catalysed by 4-oxalocrotonate tautomerase: EAO82_09445, EAO82_00535.
(11) 2-Oxo-5-methyl-cis-muconate => 2-Hydroxy-cis-hex-2,4-dienoate. 2-Oxo-5-methyl-cis-muconate <=> 2-Hydroxy-cis-hex-2,4-dienoate + CO2 (R05374, EC 4.1.1.77). Catalysed by 2-oxo-3-hexenedioate decarboxylase: dmpH.
Alternative to steps 9-11: 2-Hydroxy-5-methyl-cis,cis-muconic semialdehyde => 2-Hydroxy-cis-hex-2,4-dienoate. 2-Hydroxy-5-methyl-cis,cis-muconic semialdehyde + H2O <=> Formate + 2-Hydroxy-cis-hex-2,4-dienoate (R05865, EC 3.7.1.9). Catalysed by 2-hydroxymuconate-semialdehyde hydrolase: EAO82_09420, EAO82_00560.
(12) 2-Hydroxy-cis-hex-2,4-dienoate => 4-Hydroxy-2-oxohexanoic acid. 2-Hydroxy-cis-hex-2,4-dienoate + H2O <=> 4-Hydroxy-2-oxohexanoic acid (R05864, EC 4.2.1.132). Catalysed by 2-oxopent-4-enoate/cis-2-oxohex-4-enoate hydratase: dmpE.
(13) 4-Hydroxy-2-oxohexanoic acid => Pyruvate + Propanal. Reaction R05298. No gene is listed for this step.
(14) Propanal => Propanoyl-CoA. Reaction R09097. No gene is listed for this step.

Benzene degradation, benzene => catechol (module M00548, complete in this genome)
(1) Benzene => Phenol. Benzene + Oxygen + NADH + H+ <=> Phenol + NAD+ + H2O (R10042, EC 1.14.13.244). Catalysed by phenol/toluene 2-monooxygenase (NADH) P3/A3: EAO82_09390; phenol/toluene 2-monooxygenase (NADH) P1/A1: EAO82_09380; phenol/toluene 2-monooxygenase (NADH) P2/A2: EAO82_09385; phenol/toluene 2-monooxygenase (NADH) P4/A4: EAO82_09395; phenol/toluene 2-monooxygenase (NADH) P5/A5: EAO82_09400; phenol/toluene 2-monooxygenase (NADH) P0/A0: EAO82_09375.
(2) Phenol => Catechol. Phenol + Oxygen + NADH + H+ <=> Catechol + NAD+ + H2O (R10043, EC 1.14.13.244). Catalysed by phenol/toluene 2-monooxygenase (NADH) P3/A3: EAO82_09390; phenol/toluene 2-monooxygenase (NADH) P1/A1: EAO82_09380; phenol/toluene 2-monooxygenase (NADH) P2/A2: EAO82_09385; phenol/toluene 2-monooxygenase (NADH) P4/A4: EAO82_09395; phenol/toluene 2-monooxygenase (NADH) P5/A5: EAO82_09400; phenol/toluene 2-monooxygenase (NADH) P0/A0: EAO82_09375.

Further reactions
2-Oxo-2,3-dihydrofuran-5-acetate => 3-Oxoadipate. 2-Oxo-2,3-dihydrofuran-5-acetate + H2O <=> 3-Oxoadipate (R02991, EC 3.1.1.24). Catalysed by 3-oxoadipate enol-lactonase: EAO82_11825.
Cyclohexane-1-carboxylate => trans-4-Hydroxycyclohexanecarboxylate. Cyclohexane-1-carboxylate + 2 Reduced ferredoxin + Oxygen + 2 H+ <=> trans-4-Hydroxycyclohexanecarboxylate + 2 Oxidized ferredoxin + H2O (R13327, EC 1.14.15.40). Catalysed by 3-phenylpropionate/trans-cinnamate dioxygenase ferredoxin reductase component: EAO82_09135; ferredoxin, 2Fe-2S: EAO82_08920, EAO82_09140.
3-Oxoadipyl-CoA => Succinyl-CoA + Acetyl-CoA. Succinyl-CoA + Acetyl-CoA <=> CoA + 3-Oxoadipyl-CoA (R00829, EC 2.3.1.16). Catalysed by acetyl-CoA acyltransferase: fadA (EAO82_14180), EAO82_08010, EAO82_09280.
4-Hydroxybenzoyl-CoA => 4-Hydroxybenzoate. 4-Hydroxybenzoyl-CoA + H2O <=> 4-Hydroxybenzoate + CoA (R01301, EC 3.1.2.23). Catalysed by 4-hydroxybenzoyl-CoA thioesterase: ybgC (EAO82_07560).
3-Hydroxypimeloyl-CoA => 3-Oxopimeloyl-CoA. 3-Hydroxypimeloyl-CoA + NAD+ <=> 3-Oxopimeloyl-CoA + NADH + H+ (R05305, EC 1.1.1.35). Catalysed by 3-hydroxyacyl-CoA dehydrogenase / enoyl-CoA hydratase / 3-hydroxybutyryl-CoA epimerase: EAO82_08340, EAO82_04795; 3-hydroxyacyl-CoA dehydrogenase / enoyl-CoA hydratase / 3-hydroxybutyryl-CoA epimerase / enoyl-CoA isomerase: fadB (EAO82_14185); 3-hydroxyacyl-CoA dehydrogenase: EAO82_02700.
3-Oxopimeloyl-CoA => Glutaryl-CoA. 3-Oxopimeloyl-CoA + CoA <=> Glutaryl-CoA + Acetyl-CoA (R05586, EC 2.3.1.16). Catalysed by acetyl-CoA acyltransferase: fadA, EAO82_08010, EAO82_09280.
Glutaryl-CoA => Crotonoyl-CoA. Glutaryl-CoA + Electron-transferring flavoprotein <=> Crotonoyl-CoA + Reduced electron-transferring flavoprotein + CO2 (R02488, EC 1.3.8.6). Catalysed by glutaryl-CoA dehydrogenase: EAO82_19510.
Crotonoyl-CoA => (S)-3-Hydroxybutanoyl-CoA. (S)-3-Hydroxybutanoyl-CoA <=> Crotonoyl-CoA + H2O (R03026, EC 4.2.1.17). Catalysed by 3-hydroxyacyl-CoA dehydrogenase / enoyl-CoA hydratase / 3-hydroxybutyryl-CoA epimerase: EAO82_08340, EAO82_04795; 3-hydroxyacyl-CoA dehydrogenase / enoyl-CoA hydratase / 3-hydroxybutyryl-CoA epimerase / enoyl-CoA isomerase: fadB.
(S)-3-Hydroxybutanoyl-CoA => Acetoacetyl-CoA. (S)-3-Hydroxybutanoyl-CoA + NADP+ <=> Acetoacetyl-CoA + NADPH + H+ (R01976, EC 1.1.1.157). Catalysed by 3-hydroxybutyryl-CoA dehydrogenase: EAO82_09275, EAO82_00655, EAO82_02735.
Acetoacetyl-CoA => Acetyl-CoA. 2 Acetyl-CoA <=> CoA + Acetoacetyl-CoA (R00238, EC 2.3.1.16, 2.3.1.9). Catalysed by acetyl-CoA C-acetyltransferase: EAO82_16000, EAO82_18655, EAO82_08335, EAO82_08930, EAO82_04800, EAO82_04830; acetyl-CoA acyltransferase: fadA, EAO82_08010, EAO82_09280.
Glutaconyl-1-CoA => Crotonoyl-CoA. Glutaconyl-1-CoA <=> Crotonoyl-CoA + CO2 (R03028, EC 1.3.8.6, 7.2.4.5). Catalysed by carboxybiotin decarboxylase: EAO82_08080.
3-Sulfocatechol => 2-Hydroxymuconate. 3-Sulfocatechol + Oxygen + H2O <=> 2-Hydroxymuconate + Sulfite (R07795, EC 1.13.11.2). Catalysed by catechol 2,3-dioxygenase: EAO82_09410, EAO82_00570.
Benzoate => (1R,6S)-1,6-Dihydroxycyclohexa-2,4-diene-1-carboxylate. Benzoate + NADH + H+ + Oxygen <=> (1R,6S)-1,6-Dihydroxycyclohexa-2,4-diene-1-carboxylate + NAD+ (R05621, EC 1.14.12.10). Catalysed by benzoate/toluate 1,2-dioxygenase subunit alpha: benA (EAO82_00595); benzoate/toluate 1,2-dioxygenase subunit beta: benB (EAO82_00590); benzoate/toluate 1,2-dioxygenase reductase component: EAO82_00585.
(1R,6S)-1,6-Dihydroxycyclohexa-2,4-diene-1-carboxylate => Catechol. (1R,6S)-1,6-Dihydroxycyclohexa-2,4-diene-1-carboxylate + NAD+ <=> Catechol + NADH + CO2 + H+ (R00813, EC 1.3.1.25). Catalysed by dihydroxycyclohexadiene carboxylate dehydrogenase: EAO82_00580.
Benzoate => (1R,6S)-1,6-Dihydroxycyclohexa-2,4-diene-1-carboxylate. Benzoate + NADPH + H+ + Oxygen <=> (1R,6S)-1,6-Dihydroxycyclohexa-2,4-diene-1-carboxylate + NADP+ (R05622, EC 1.14.12.10). Catalysed by benzoate/toluate 1,2-dioxygenase subunit alpha: benA; benzoate/toluate 1,2-dioxygenase subunit beta: benB; benzoate/toluate 1,2-dioxygenase reductase component: EAO82_00585.

Compounds on the reference map, across all species
Pyruvate; Acetyl-CoA; Oxaloacetate; Acetaldehyde; Catechol; Succinyl-CoA; Phenol; 4-Hydroxybenzoate; Benzoate; 2,3-Dihydroxybenzoate; 3,4-Dihydroxybenzoate; Acetoacetyl-CoA; Benzoyl-CoA; Glutaryl-CoA; Hydroquinone; 3-Hydroxybenzoate; 2-Hydroxy-2,4-pentadienoate; 2,5-Dihydroxybenzoate; 2-Hydroxymuconate semialdehyde; 3-Oxoadipate; Crotonoyl-CoA; Pimeloyl-CoA; (S)-3-Hydroxybutanoyl-CoA; 3-Carboxy-cis,cis-muconate; 2-Carboxy-2,5-dihydro-5-oxofuran-2-acetate; Benzene; Resorcinol; 2-Maleylacetate; 3-Oxoadipyl-CoA; Glutaconyl-1-CoA; cis,cis-Muconate; 2-Hydroxymuconate; 4-Methoxybenzoate; Benzene-1,2,4-triol; 4-Hydroxybenzoyl-CoA; gamma-Oxalocrotonate; 2-Oxo-2,3-dihydrofuran-5-acetate; 4-Hydroxy-2-oxopentanoate; 2-Pyrone-4,6-dicarboxylate; 3-Hydroxy-cis,cis-muconate; 4-Oxocyclohexanecarboxylate; cis-1,2-Dihydrobenzene-1,2-diol; 4-Carboxy-4-hydroxy-2-oxoadipate; (1E,3E)-4-Hydroxybuta-1,3-diene-1,2,4-tricarboxylate; trans-4-Hydroxycyclohexanecarboxylate; (1E)-4-Oxobut-1-ene-1,2,4-tricarboxylate; 3-Carboxy-2-hydroxymuconate semialdehyde; 4-Carboxy-2-hydroxymuconate semialdehyde; 3-Carboxy-2,5-dihydro-5-oxofuran-2-acetate; 2-Hydroxy-2-hydropyrone-4,6-dicarboxylate; Parapyruvate; 4-Methylene-2-oxoglutarate; (1R,6S)-1,6-Dihydroxycyclohexa-2,4-diene-1-carboxylate; Cyclohexa-1,5-diene-1-carbonyl-CoA; 2-Aminobenzenesulfonate; 3-Sulfocatechol; 3-Hydroxypimeloyl-CoA; 3-Oxopimeloyl-CoA; 6-Carboxyhex-2-enoyl-CoA; 6-Hydroxycyclohex-1-ene-1-carbonyl-CoA; Cyclohexa-2,5-diene-1-carbonyl-CoA; Cyclohexa-1,4-diene-1-carbonyl-CoA; Cyclohex-1-ene-1-carbonyl-CoA; 2-Hydroxycyclohexane-1-carbonyl-CoA; 2-Oxocyclohexane-1-carbonyl-CoA; 6-Oxocyclohex-1-ene-1-carbonyl-CoA; Cyclohexane-1-carboxylate; Cyclohexane-1-carbonyl-CoA; 5-Carboxy-2-pentenoyl-CoA; (S)-5-Oxo-2,5-dihydrofuran-2-acetate; 3,4-Didehydroadipyl-CoA; 3,4-Didehydroadipyl-CoA semialdehyde; 2,3-Epoxy-2,3-dihydrobenzoyl-CoA; 2,6-Dihydroxybenzoate; cis-4-Hydroxycyclohexane-1-carboxylate; 4-Oxocyclohex-2-ene-1-carboxylate; 4-Oxocyclohex-2,5-dienecarboxylate

Modules complete in this genome
Benzene degradation, benzene => catechol (M00548)
Benzoate degradation, benzoate => catechol / methylbenzoate => methylcatechol (M00551)
Catechol meta-cleavage, catechol => acetyl-CoA / 4-methylcatechol => propanoyl-CoA (M00569)

Related pathways
Glycolysis / Gluconeogenesis; Citrate cycle (TCA cycle); Tyrosine metabolism; Phenylalanine metabolism; Chlorocyclohexane and chlorobenzene degradation; Aminobenzoate degradation; Folate biosynthesis
